Organism: Tripterygium wilfordii. Proteins placed by automatic annotation (unreviewed entries).

Sub-pathway: (S)-allantoin from urate
Step 1 of 3: factor independent urate hydroxylase (EC 1.7.3.3). Genes: HS088_TW21G01558 (A0A7J7C5I4)
  urate + O2 + H2O = 5-hydroxyisourate + H2O2 [RHEA:21368]

Not placed at a step:
Other members. Genes: HS088_TW16G00112 (A0A7J7CHZ3)

Pathway: urate degradation (purine metabolism) in Tripterygium wilfordii.
